Organism: Fuerstiella marisgermanici. Proteins placed by automatic annotation (unreviewed entries).

Member: glutathione gamma-glutamate hydrolase (EC 3.4.19.13); gamma-glutamyltransferase (EC 2.3.2.2). Genes: ywrD (Fuma_04859, A0A1P8WMB2)
  glutathione + H2O = L-cysteinylglycine + L-glutamate [RHEA:28807]
  an S-substituted glutathione + H2O = an S-substituted L-cysteinylglycine + L-glutamate [RHEA:59468]
  an N-terminal (5-L-glutamyl)-[peptide] + an alpha-amino acid = 5-L-glutamyl amino acid + an N-terminal L-alpha-aminoacyl-[peptide] [RHEA:23904]

Pathway: glutathione metabolism (sulfur metabolism) in Fuerstiella marisgermanici.
